Glycoside Hydrolase family GH121
================================

CAZy family.
Mechanism: Retaining a
3D Structure Status: ( α / α ) 6 barrel
Note: Created after Fujita et al. (2011) J. Biol. Chem., 286(7):5143-50. PMID:21149454

Activities (name, then the residues and bonds around the reacting bond, then the reactant):
EC 3.2.1.187: Hydroxyproline exo-b-1,2-arabinofuranobiosidase [bLAraf 1,2 bLAraf 1,2 bLAraf 1,X hydroxyproline H2O
Characterized enzymes:
β-L-arabinobiosidase (HypBA2; BL0421), EC 3.2.1.187 - Bifidobacterium longum NCC2705; GenBank AAN24258.1; UniProt Q8G751
β-L-arabinobiosidase (HypBA2; BLLJ_0212), EC 3.2.1.187 - Bifidobacterium longum subsp. longum JCM 1217; GenBank BAJ34647.1; UniProt E8MGH9; PDB 6M5A
β-L-arabinobiosidase (XeHypBA2; XCV2729), EC 3.2.1.187 - Xanthomonas euvesicatoria pv. vesicatoria str. 85-10; GenBank AOY69090.1; UniProt Q3BS03